EMBL GEMs Gemmobacter nectariphilus DSM 15620: Transport, Outer Membrane Porin
Organism: Gemmobacter nectariphilus DSM 15620
74 reactions and 4 genes.
The model file names no subsystems; reactions are grouped by the subsystem or pathway that their identifiers have in BiGG, VMH, KEGG or MetaCyc, so a group may be only a fragment of its pathway.

1. (R)-Propane-1,2-diol transport via diffusion (extracellular to periplasm) (12PPDRtex)
   (R)-Propane-1,2-diol [extracellular space] <=> (R)-Propane-1,2-diol [periplasm]

2. 23cAMP transport via diffusion (extracellular to periplasm) (23CAMPtex)
   2',3'-Cyclic AMP [extracellular space] <=> 2',3'-Cyclic AMP [periplasm]

3. 23cCMP transport via diffusion (extracellular to periplasm) (23CCMPtex)
   2',3'-Cyclic CMP [extracellular space] <=> 2',3'-Cyclic CMP [periplasm]

4. 23cGMP transport via diffusion (extracellular to periplasm) (23CGMPtex)
   2',3'-Cyclic GMP [extracellular space] <=> 2',3'-Cyclic GMP [periplasm]

5. 23cUMP transport via diffusion (extracellular to periplasm) (23CUMPtex)
   2',3'-Cyclic UMP [extracellular space] <=> 2',3'-Cyclic UMP [periplasm]

6. Acetate transport via diffusion (extracellular to periplasm) (ACtex)
   Acetate [extracellular space] <=> Acetate [periplasm]
   Genes: WP_028029241.1 or WP_035026854.1

7. L-aspartate transport via diffusion (extracellular to periplasm) (ASPtex)
   L-Aspartate [extracellular space] <=> L-Aspartate [periplasm]

8. Butyrate transport via diffusion (extracellular to periplasm) (BUTtex)
   Butyrate (n-C4:0) [extracellular space] <=> Butyrate (n-C4:0) [periplasm]
   Genes: WP_028029241.1 or WP_035026854.1

9. Calcium (Ca+2) transport via diffusion (extracellular to periplasm) (CA2tex), EC 3.6.3.8
   Calcium [extracellular space] <=> Calcium [periplasm]
   Genes: WP_028029241.1 or WP_035026854.1

10. Cadmium (Cd+2) transport via diffusion (extracellular to periplasm) (CD2tex)
   Cadmium [extracellular space] <=> Cadmium [periplasm]
   Genes: WP_028029241.1 or WP_035026854.1

11. Chloride (Cl-1) transport via diffusion (extracellular to periplasm) (CLtex)
   Chloride [extracellular space] <=> Chloride [periplasm]
   Genes: WP_028029241.1 or WP_035026854.1

12. CO2 transport via diffusion (extracellular to periplasm) (CO2tex)
   CO2 [extracellular space] <=> CO2 [periplasm]
   Genes: WP_028029241.1 or WP_035026854.1

13. Cobalt (Co+2) transport via diffusion (extracellular to periplasm) (COBALT2tex)
   Co2+ [extracellular space] <=> Co2+ [periplasm]
   Genes: WP_028029241.1 or WP_035026854.1

14. Copper (Cu+2) transport via diffusion (extracellular to periplasm) (CU2tex)
   Cu2+ [extracellular space] <=> Cu2+ [periplasm]
   Genes: WP_028029241.1 or WP_035026854.1

15. Copper (Cu+1) transport via diffusion (extracellular to periplasm) (CUtex)
   Cu+ [extracellular space] <=> Cu+ [periplasm]
   Genes: WP_028029241.1 or WP_035026854.1

16. L-cysteine transport via diffusion (extracellular to periplasm) (CYStex)
   L-Cysteine [extracellular space] <=> L-Cysteine [periplasm]

17. D-Alanine transport via diffusion (extracellular to periplasm) (DALAtex)
   D-Alanine [extracellular space] <=> D-Alanine [periplasm]

18. D-arabinose transport via diffusion (extracellular to periplasm) (DARBtex)
   D Arabinose [extracellular space] <=> D Arabinose [periplasm]

19. Decanoate transport via diffusion (extracellular to periplasm) (DCAtex)
   Decanoate (n-C10:0) [extracellular space] <=> Decanoate (n-C10:0) [periplasm]

20. Ethanesulfonate transport via diffusion (extracellular to periplasm) (ETHSO3tex)
   Ethanesulfonate [extracellular space] <=> Ethanesulfonate [periplasm]
   Genes: WP_028029241.1 or WP_035026854.1

21. Ethanol transport via diffusion (extracellular to periplasm) (ETOHtex)
   Ethanol [extracellular space] <=> Ethanol [periplasm]
   Genes: WP_028029241.1 or WP_035026854.1

22. Iron (II) transport via diffusion (extracellular to periplasm) (FE2tex)
   Fe2+ [extracellular space] <=> Fe2+ [periplasm]
   Genes: WP_028029241.1 or WP_035026854.1

23. Iron (III) transport via diffusion (extracellular to periplasm) (FE3tex)
   Fe3+ [extracellular space] <=> Fe3+ [periplasm]
   Genes: WP_028029241.1 or WP_035026854.1

24. Formamide transport via diffusion extracellular to periplasm (FOAMtex)
   Formamide [extracellular space] <=> Formamide [periplasm]

25. Formate transport via diffusion (extracellular to periplasm) (FORtex)
   Formate [extracellular space] <=> Formate [periplasm]
   Genes: WP_028029241.1 or WP_035026854.1

26. Glycero-3-phosphocholine transport via diffusion (extracellular to periplasm) (G3PCtex)
   Sn-Glycero-3-phosphocholine [extracellular space] <=> Sn-Glycero-3-phosphocholine [periplasm]

27. Glycero-3-phospho-1-inositol transport via diffusion (extracellular to periplasm) (G3PItex)
   Sn-Glycero-3-phospho-1-inositol [extracellular space] <=> Sn-Glycero-3-phospho-1-inositol [periplasm]

28. Glycerophosphserine transport via diffusion (extracellular to periplasm) (G3PStex)
   Glycerophosphoserine [extracellular space] <=> Glycerophosphoserine [periplasm]

29. D-glucuronat transport via diffusion (extracellular to periplasm) (GLCURtex)
   D-Glucuronate [extracellular space] <=> D-Glucuronate [periplasm]
   Genes: WP_028029241.1 or WP_035026854.1

30. Glycine betaine transport via diffusion (extracellular to periplasm) (GLYBtex)
   Glycine betaine [extracellular space] <=> Glycine betaine [periplasm]

31. Glycerol-2-phosphate transport via diffusion (extracellular to periplasm) (GLYC2Ptex)
   Glycerol 2-phosphate [extracellular space] <=> Glycerol 2-phosphate [periplasm]

32. Glycerol transport via diffusion (extracellular to periplasm) (GLYCtex)
   Glycerol [extracellular space] <=> Glycerol [periplasm]
   Genes: WP_028029241.1 or WP_035026854.1

33. Glycine transport via diffusion (extracellular to periplasm) (GLYtex)
   Glycine [extracellular space] <=> Glycine [periplasm]

34. Guanosine transport via diffusion (extracellular to periplasm) (GSNtex)
   Guanosine [extracellular space] <=> Guanosine [periplasm]

35. Glutathione transport via diffusion (extracellular to periplasm) (GTHRDtex)
   Reduced glutathione [extracellular space] <=> Reduced glutathione [periplasm]

36. H2O transport via diffusion (extracellular to periplasm) (H2Otex)
   H2O [extracellular space] <=> H2O [periplasm]
   Genes: WP_028029068.1 or WP_028029241.1 or WP_035026854.1 or WP_051294305.1 (can also be spontaneous)

37. Hydrogen transport via diffusion (extracellular to periplasm) (H2tex)
   H2 [extracellular space] <=> H2 [periplasm]
   Genes: WP_028029241.1 or WP_035026854.1

38. Mercury (Hg+2) transport via diffusion (extracellular to periplasm) (HG2tex)
   Hg2+ [extracellular space] <=> Hg2+ [periplasm]

39. L-histidine transport via diffusion (extracellular to periplasm) (HIStex)
   L-Histidine [extracellular space] <=> L-Histidine [periplasm]

40. Proton transport via diffusion (extracellular to periplasm) (Htex)
   H+ [extracellular space] <=> H+ [periplasm]
   Genes: WP_028029241.1 or WP_035026854.1

41. Hexanoate transport via diffusion (extracellular to periplasm) (HXAtex)
   Hexanoate (n-C6:0) [extracellular space] <=> Hexanoate (n-C6:0) [periplasm]

42. Hypoxanthine transport via diffusion (extracellular to periplasm) (HYXNtex)
   Hypoxanthine [extracellular space] <=> Hypoxanthine [periplasm]
   Genes: WP_028029241.1 or WP_035026854.1

43. L-isoleucine transport via diffusion (extracellular to periplasm) (ILEtex)
   L-Isoleucine [extracellular space] <=> L-Isoleucine [periplasm]
   Genes: WP_028029241.1 or WP_035026854.1

44. Isethionate transport via diffusion (extracellular to periplasm) (ISETACtex)
   Isethionic acid [extracellular space] <=> Isethionic acid [periplasm]
   Genes: WP_028029241.1 or WP_035026854.1

45. Potassium transport via diffusion (extracellular to periplasm) (Ktex)
   Potassium [extracellular space] <=> Potassium [periplasm]
   Genes: WP_028029241.1 or WP_035026854.1

46. L-leucine transport via diffusion (extracellular to periplasm) (LEUtex)
   L-Leucine [extracellular space] <=> L-Leucine [periplasm]
   Genes: WP_028029241.1 or WP_035026854.1

47. L-lysine transport via diffusion (extracellular to periplasm) (LYStex)
   L-Lysine [extracellular space] <=> L-Lysine [periplasm]
   Genes: WP_028029241.1 or WP_035026854.1

48. Methanol transport via diffusion (extracellular to periplasm) (MEOHtex)
   Methanol [extracellular space] <=> Methanol [periplasm]
   Genes: WP_028029241.1 or WP_035026854.1

49. L-methionine transport via diffusion (extracellular to periplasm) (METtex)
   L-Methionine [extracellular space] <=> L-Methionine [periplasm]

50. Magnesium (Mg+2) transport via diffusion (extracellular to periplasm) (MG2tex)
   Magnesium [extracellular space] <=> Magnesium [periplasm]
   Genes: WP_028029241.1 or WP_035026854.1

51. Manganese (Mn+2) transport via diffusion (extracellular to periplasm) (MNtex)
   Mn2+ [extracellular space] <=> Mn2+ [periplasm]
   Genes: WP_028029241.1 or WP_035026854.1

52. Molybdate transport via diffusion (extracellular to periplasm) (MOBDtex)
   Molybdate [extracellular space] <=> Molybdate [periplasm]
   Genes: WP_028029241.1 or WP_035026854.1

53. Methanesulfonate transport via diffusion (extracellular to periplasm) (MSO3tex)
   Methanesulfonate [extracellular space] <=> Methanesulfonate [periplasm]
   Genes: WP_028029241.1 or WP_035026854.1

54. Sodium transport via diffusion (extracellular to periplasm) (NAtex)
   Sodium [extracellular space] <=> Sodium [periplasm]
   Genes: WP_028029241.1 or WP_035026854.1

55. Ammonia transport via diffusion (extracellular to periplasm) (NH4tex)
   Ammonium [extracellular space] <=> Ammonium [periplasm]
   Genes: WP_028029241.1 or WP_035026854.1 (can also be spontaneous)

56. Nickel transport via diffusion (extracellular to periplasm) (NI2tex)
   Nickel [extracellular space] <=> Nickel [periplasm]
   Genes: WP_028029241.1 or WP_035026854.1

57. Nitrite transport via diffusion (extracellular to periplasm) (NO2tex)
   Nitrite [extracellular space] <=> Nitrite [periplasm]
   Genes: WP_028029241.1 or WP_035026854.1

58. Nitrate transport via diffusion (extracellular to periplasm) (NO3tex)
   Nitrate [extracellular space] <=> Nitrate [periplasm]
   Genes: WP_028029241.1 or WP_035026854.1

59. Octanoate transport via diffusion (extracellular to periplasm) (OCTAtex)
   Octanoate (n-C8:0) [extracellular space] <=> Octanoate (n-C8:0) [periplasm]

60. Phosphate transport via diffusion (extracellular to periplasm) (PItex)
   Phosphate [extracellular space] <=> Phosphate [periplasm]
   Genes: WP_028029241.1 or WP_035026854.1

61. Propionate transport via diffusion (PPAtex)
   Propionate (n-C3:0) [extracellular space] <=> Propionate (n-C3:0) [periplasm]
   Genes: WP_028029241.1 or WP_035026854.1

62. L-Prolinylglycine transport via diffusion (extracellular to periplasm) (PROGLYtex)
   L-Prolinylglycine [extracellular space] <=> L-Prolinylglycine [periplasm]

63. L-proline transport via diffusion (extracellular to periplasm) (PROtex)
   L-Proline [extracellular space] <=> L-Proline [periplasm]

64. Putrescine transport via diffusion (extracellular to periplasm) (PTRCtex)
   Putrescine [extracellular space] <=> Putrescine [periplasm]

65. Pyruvate transport via diffusion (extracellular to periplasm) (PYRtex)
   Pyruvate [extracellular space] <=> Pyruvate [periplasm]
   Genes: WP_028029241.1 or WP_035026854.1

66. Ribose transport via diffusion (extracellular to periplasm) (RIBtex)
   D-Ribose [extracellular space] <=> D-Ribose [periplasm]

67. Sulfite transport via diffusion (extracellular to periplasm) (SO3tex)
   Sulfite [extracellular space] <=> Sulfite [periplasm]
   Genes: WP_028029241.1 or WP_035026854.1

68. Sulfate transport via diffusion (extracellular to periplasm) (SO4tex)
   Sulfate [extracellular space] <=> Sulfate [periplasm]
   Genes: WP_028029241.1 or WP_035026854.1

69. Spermidine transport via diffusion (extracellular to periplasm) (SPMDtex)
   Spermidine [extracellular space] <=> Spermidine [periplasm]

70. Taurine transport via diffusion (extracellular to periplasm) (TAURtex)
   Taurine [extracellular space] <=> Taurine [periplasm]
   Genes: WP_028029241.1 or WP_035026854.1

71. Thiosulfate transport via diffusion (extracellular to periplasm) (TSULtex)
   Thiosulfate [extracellular space] <=> Thiosulfate [periplasm]
   Genes: WP_028029241.1 or WP_035026854.1

72. Urea transport via diffusion (extracellular to periplasm) (UREAtex)
   Urea [extracellular space] <=> Urea [periplasm]

73. L-valine transport via diffusion (extracellular to periplasm) (VALtex)
   L-Valine [extracellular space] <=> L-Valine [periplasm]
   Genes: WP_028029241.1 or WP_035026854.1

74. Zinc (Zn+2) transport via diffusion (extracellular to periplasm) (Zn2tex)
   Zinc [extracellular space] <=> Zinc [periplasm]
   Genes: WP_028029241.1 or WP_035026854.1